Organism: Setaria viridis
Source: MapMan bin assignment (PLAZA 5.0)

Genes assigned to this bin (2):
- LOC117858536 (protein FLUORESCENT IN BLUE LIGHT, chloroplastic)
- LOC117859571 (protein FLUORESCENT IN BLUE LIGHT, chloroplastic)

MapMan bin: Coenzyme metabolism > tetrapyrrol biosynthesis > 5-aminolevulinic acid formation > glutamyl-tRNA reductase regulation > regulatory factor (FLU)
Identifier: 7.12.1.3.1
Parent bin: Coenzyme metabolism > tetrapyrrol biosynthesis > 5-aminolevulinic acid formation > glutamyl-tRNA reductase regulation
